Phospholipid metabolism in Acidomonas methanolica NBRC 104435

Class: Lipid metabolism. Proteins placed by automatic annotation (unreviewed entries).

Member: acyl phosphate:glycerol-3-phosphate acyltransferase (EC 2.3.1.275). Genes: plsY (Amme_023_031, A0A023D2Q3)
  an acyl phosphate + sn-glycerol 3-phosphate = a 1-acyl-sn-glycero-3-phosphate + phosphate [RHEA:34075]
Member: phosphate acyltransferase (EC 2.3.1.274). Genes: plsX (Amme_038_046, A0A023D3U2)
  a fatty acyl-[ACP] + phosphate = an acyl phosphate + holo-[ACP] [RHEA:42292]
